Type VI secretion system in Reinekea forsetii Hel1 31 D35

Genome GCF_002795845.1 (Gammaproteobacteria); 9 of 25 orthologous groups present.

- TssB, Type VI secretion system sheath component TssB/VipA/Hcp2 (COG3516): REIFOR_RS00655 (WP_100255725.1, 160 aa)
- TssC, Type VI secretion system sheath component TssC/VipB (COG3517): REIFOR_RS00660 (WP_100255726.1, 480 aa), REIFOR_RS00690 (WP_100255732.1, 529 aa)
- TssD, Type VI secretion system tube protein TssD/Hcp (COG3157): REIFOR_RS00665 (WP_100255727.1, 171 aa), REIFOR_RS00695 (WP_100255733.1, 161 aa)
- TssF, Type VI secretion system baseplate component TssF/VasA (COG3519): REIFOR_RS00705 (WP_100255735.1, 550 aa)
- TssG, Type VI secretion system baseplate component TssG (COG3520): REIFOR_RS00710 (WP_100255736.1, 259 aa)
- TssJ, Type VI secretion system outer membrane lipoprotein TssJ/VasD/EvfM/SciN (COG3521): REIFOR_RS00670 (WP_145980197.1, 288 aa)
- TssK, Type VI secretion system baseplate component TssK/ImpJ/VasE (COG3522): REIFOR_RS00675 (WP_100255729.1, 458 aa)
- TssL, Type VI secretion system membrane component TssL/VasF/DotU (COG3455): REIFOR_RS00680 (WP_158524250.1, 219 aa)
- TssM, Type VI secretion system membrane component TssM/ImcF/VasK (COG3523): REIFOR_RS00685 (WP_100255731.1, 1172 aa)
Not found in this genome: TssA (COG3515), TssE (COG3518), TssI (COG3501), TssN (COG6047), TssO (COG6048), Fha1 (COG3456), PAAR (COG4104), TagF (COG3913), TagJ (COG4455), TagO (COG6040), Tai4 (COG6045), Tsi6 (COG6042), Tsi6 (COG6043), TsiV (COG6046), Tae4 (COG6044), VasL (COG6041)
